A KEGG organism pathway
Organism: Clostridium carboxidivorans (Prokaryotes > Bacteria > Clostridia > Clostridium)
The steps and any description are KEGG's general ones. This genome's genes are matched to them by orthology.

Reaction sequence 1 (genes listed for only part of it)
Step 1: Pyruvate + Thiamin diphosphate => 2-(alpha-Hydroxyethyl)thiamine diphosphate. Reaction R00014. No gene is listed for this step.
Step 2: 2-(alpha-Hydroxyethyl)thiamine diphosphate + Enzyme N6-(lipoyl)lysine => [Dihydrolipoyllysine-residue acetyltransferase] S-acetyldihydrolipoyllysine + Thiamin diphosphate. Reaction R03270. No gene is listed for this step.
Step 3: [Dihydrolipoyllysine-residue acetyltransferase] S-acetyldihydrolipoyllysine <=> Acetyl-CoA + Enzyme N6-(dihydrolipoyl)lysine. Reaction R02569. No gene is listed for this step.
Alternative to steps 1-3: Pyruvate => Acetyl-CoA. Pyruvate + CoA + NAD+ <=> Acetyl-CoA + CO2 + NADH + H+ (R00209, EC 1.2.1.104). Catalysed by dihydrolipoyl dehydrogenase: Ccar_18810. Alternatively: 2 Reduced ferredoxin + Acetyl-CoA + CO2 + 2 H+ <=> 2 Oxidized ferredoxin + Pyruvate + CoA (R01196, EC 1.2.7.1, 1.2.7.11). Catalysed by pyruvate ferredoxin oxidoreductase alpha subunit: Ccar_01945; pyruvate ferredoxin oxidoreductase beta subunit: Ccar_01950; pyruvate ferredoxin oxidoreductase delta subunit: Ccar_01940; pyruvate ferredoxin oxidoreductase gamma subunit: Ccar_01935; 2-oxoglutarate/2-oxoacid ferredoxin oxidoreductase subunit alpha: Ccar_07580, Ccar_10895, Ccar_15615, Ccar_19505; 2-oxoglutarate/2-oxoacid ferredoxin oxidoreductase subunit beta: Ccar_07575, Ccar_10890, Ccar_15610, Ccar_19500; pyruvate-ferredoxin/flavodoxin oxidoreductase: Ccar_01615, Ccar_07525. Alternatively: Pyruvate + CoA + Oxidized flavodoxin <=> Acetyl-CoA + CO2 + Reduced flavodoxin (R10866, EC 1.2.8.1). Catalysed by pyruvate-ferredoxin/flavodoxin oxidoreductase: Ccar_01615, Ccar_07525.
Step 4: Enzyme N6-(dihydrolipoyl)lysine <=> Enzyme N6-(lipoyl)lysine. Enzyme N6-(dihydrolipoyl)lysine + NAD+ <=> Enzyme N6-(lipoyl)lysine + NADH + H+ (R07618, EC 1.8.1.4). Catalysed by dihydrolipoyl dehydrogenase: Ccar_18810.

Reaction sequence 2
Step 1: Acetyl-CoA <=> Acetyl phosphate. Acetyl-CoA + Orthophosphate <=> CoA + Acetyl phosphate (R00230, EC 2.3.1.8). Catalysed by phosphate acetyltransferase: Ccar_00690; putative phosphotransacetylase: Ccar_06080, Ccar_14710, Ccar_18970.
Step 2: Acetyl phosphate <=> Acetate. ATP + Acetate <=> ADP + Acetyl phosphate (R00315, EC 2.7.2.1). Catalysed by acetate kinase: Ccar_00695.

Further reactions
Pyruvate <=> Phosphoenolpyruvate. ATP + Pyruvate + Orthophosphate <=> AMP + Phosphoenolpyruvate + Diphosphate (R00206, EC 2.7.9.1). Catalysed by pyruvate, orthophosphate dikinase: Ccar_04415, Ccar_23685.
Phosphoenolpyruvate => Pyruvate. ATP + Pyruvate <=> ADP + Phosphoenolpyruvate (R00200, EC 2.7.1.40). Catalysed by pyruvate kinase: Ccar_19200.
Acetyl phosphate => Acetate. Acetyl phosphate + H2O <=> Acetate + Orthophosphate (R00317, EC 3.6.1.7). Catalysed by acylphosphatase: Ccar_07840.
Acetyl-CoA + Formate <=> Pyruvate. Acetyl-CoA + Formate <=> CoA + Pyruvate (R00212, EC 2.3.1.54). Catalysed by formate C-acetyltransferase: Ccar_13425, Ccar_15115, Ccar_18090.
Acetyl-CoA => Acetoacetyl-CoA. 2 Acetyl-CoA <=> CoA + Acetoacetyl-CoA (R00238, EC 2.3.1.9). Catalysed by acetyl-CoA C-acetyltransferase: Ccar_01410, Ccar_04220, Ccar_22790.
(S)-Malate <=> Pyruvate. (S)-Malate + NAD+ <=> Pyruvate + CO2 + NADH + H+ (R00214, EC 1.1.1.38). Catalysed by malate dehydrogenase (oxaloacetate-decarboxylating): Ccar_12655, Ccar_22065.
Pyruvate => Oxaloacetate. ATP + Pyruvate + HCO3- <=> ADP + Orthophosphate + Oxaloacetate (R00344, EC 6.4.1.1). Catalysed by pyruvate carboxylase: Ccar_18725.
Acetyl-CoA => Malonyl-CoA. ATP + Acetyl-CoA + HCO3- <=> ADP + Orthophosphate + Malonyl-CoA (R00742, EC 6.4.1.2). Catalysed by acetyl-CoA carboxylase, biotin carboxylase subunit: Ccar_20420; acetyl-CoA carboxylase carboxyl transferase subunit alpha: Ccar_20410; acetyl-CoA carboxylase carboxyl transferase subunit beta: Ccar_20415; acetyl-CoA carboxylase biotin carboxyl carrier protein: Ccar_20430.
Acetyl-CoA <=> Acetate. Acetyl-CoA + Propanoate <=> Acetate + Propanoyl-CoA (R00928, EC 2.8.3.1). Catalysed by propionate CoA-transferase: Ccar_01440.
Acetyl-CoA => alpha-Isopropylmalate. alpha-Isopropylmalate + CoA <=> Acetyl-CoA + 3-Methyl-2-oxobutanoic acid + H2O (R01213, EC 2.3.3.13). Catalysed by 2-isopropylmalate synthase: Ccar_06155.
(R)-Lactate => Pyruvate. (R)-Lactate + 2 NAD+ + 2 Reduced ferredoxin <=> Pyruvate + 2 NADH + 2 Oxidized ferredoxin (R13049, EC 1.1.1.436). Catalysed by lactate dehydrogenase (NAD+,ferredoxin) subunit LctD: Ccar_02285, Ccar_11415; lactate dehydrogenase (NAD+,ferredoxin) subunit LctC: Ccar_02280; lactate dehydrogenase (NAD+,ferredoxin) subunit LctB: Ccar_02275.
Oxaloacetate <=> Phosphoenolpyruvate. ATP + Oxaloacetate <=> ADP + Phosphoenolpyruvate + CO2 (R00341, EC 4.1.1.49). Catalysed by phosphoenolpyruvate carboxykinase (ATP): Ccar_22835.
Phosphoenolpyruvate => Pyruvate. Nucleoside triphosphate + Pyruvate <=> NDP + Phosphoenolpyruvate (R02320, EC 2.7.1.40). Catalysed by pyruvate kinase: Ccar_19200.
Oxaloacetate => Pyruvate. Oxaloacetate + 2 Sodium cation <=> Pyruvate + CO2 + 2 Sodium cation (R12212, EC 7.2.4.2). Catalysed by oxaloacetate decarboxylase (Na+ extruding) subunit alpha: Ccar_16855; carboxybiotin decarboxylase: Ccar_16840.
(S)-Malate <=> Fumarate. (S)-Malate <=> Fumarate + H2O (R01082, EC 4.2.1.2). Catalysed by fumarate hydratase subunit alpha: Ccar_19610; fumarate hydratase subunit beta: Ccar_19605.
(S)-Lactate <=> Pyruvate. (S)-Lactate + NAD+ <=> Pyruvate + NADH + H+ (R00703, EC 1.1.1.27). Catalysed by L-lactate dehydrogenase: Ccar_08940, Ccar_25770.
(S)-Lactate <=> (R)-Lactate (R01450, EC 5.1.2.1). Catalysed by lactate racemase: Ccar_02270, Ccar_08460, Ccar_13575.
(S)-Lactate => Pyruvate. (S)-Lactate + 2 NAD+ + 2 Reduced ferredoxin <=> Pyruvate + 2 NADH + 2 Oxidized ferredoxin (R13050, EC 1.1.1.436). Catalysed by lactate dehydrogenase (NAD+,ferredoxin) subunit LctD: Ccar_02285, Ccar_11415; lactate dehydrogenase (NAD+,ferredoxin) subunit LctC: Ccar_02280; lactate dehydrogenase (NAD+,ferredoxin) subunit LctB: Ccar_02275.
Acetaldehyde <=> Acetyl-CoA. Acetaldehyde + CoA + NAD+ <=> Acetyl-CoA + NADH + H+ (R00228, EC 1.2.1.10). Catalysed by acetaldehyde dehydrogenase (acetylating): Ccar_18975; acetaldehyde dehydrogenase / alcohol dehydrogenase: Ccar_07995, Ccar_08000.
Ethanol <=> Acetaldehyde. Ethanol + NAD+ <=> Acetaldehyde + NADH + H+ (R00754, EC 1.1.1.1). Catalysed by acetaldehyde dehydrogenase / alcohol dehydrogenase: Ccar_07995, Ccar_08000.
(R)-S-Lactoylglutathione => (R)-Lactate. (R)-S-Lactoylglutathione + H2O <=> Glutathione + (R)-Lactate (R01736, EC 3.1.2.6). Catalysed by hydroxyacylglutathione hydrolase: Ccar_17045.
Methylglyoxal <=> (S)-Lactaldehyde. (S)-Lactaldehyde + NADP+ <=> Methylglyoxal + NADPH + H+ (R02260, EC 1.1.1.283). Catalysed by methylglyoxal/glyoxal reductase: Ccar_05835, Ccar_14070.
(R)-S-Lactoylglutathione <=> Methylglyoxal. (R)-S-Lactoylglutathione <=> Glutathione + Methylglyoxal (R02530, EC 4.4.1.5). Catalysed by lactoylglutathione lyase: Ccar_03720, Ccar_10660, Ccar_13645, Ccar_24520.

Other genes on the map
Ccar_01655: hydrolase [K29029; EC 5.3.2.2]

Compounds on the reference map, across all species
Pyruvate; Acetyl-CoA; Acetate; Oxaloacetate; Succinate; Formate; Thiamin diphosphate; Phosphoenolpyruvate; Malonyl-CoA; Acetaldehyde; Fumarate; (S)-Malate; (S)-Lactate; Acetyl phosphate; (R)-Lactate; Acetoacetyl-CoA; (S)-Lactaldehyde; Ethanol; Methylglyoxal; (R)-Lactaldehyde; (R)-2-Hydroxybutane-1,2,4-tricarboxylate; (R)-2-Ethylmalate; alpha-Isopropylmalate; Acetylenedicarboxylate; (R)-S-Lactoylglutathione; 2-Hydroxyethylenedicarboxylate; 2-(alpha-Hydroxyethyl)thiamine diphosphate; Acetyl adenylate; 2-Propylmalate; Enzyme N6-(lipoyl)lysine; Enzyme N6-(dihydrolipoyl)lysine; [Dihydrolipoyllysine-residue acetyltransferase] S-acetyldihydrolipoyllysine

This pathway is Pyruvate metabolism - Clostridium carboxidivorans.
KEGG pathway cck00620
Class: Metabolism > Carbohydrate metabolism

Modules complete in this genome
Phosphate acetyltransferase-acetate kinase pathway, acetyl-CoA => acetate (M00579)
Pyruvate oxidation, pyruvate => acetyl-CoA (M00307)

Related pathways
Glycolysis / Gluconeogenesis; Citrate cycle (TCA cycle); Fatty acid biosynthesis; Alanine, aspartate and glutamate metabolism; Glycine, serine and threonine metabolism; Valine, leucine and isoleucine biosynthesis; Lysine biosynthesis; Glyoxylate and dicarboxylate metabolism; Propanoate metabolism; Butanoate metabolism; Nicotinate and nicotinamide metabolism
